# Arachidonic acid metabolism - Cedecea lapagei
KEGG pathway clap00590
Organism: Cedecea lapagei (Prokaryotes > Bacteria > Enterobacteria > Cedecea)
Genes are placed on KEGG's reference pathway by orthology. The organism may not use every step.
Class: Metabolism > Lipid metabolism

[Reactions]
Phosphatidylcholine <=> Arachidonate. Phosphatidylcholine + H2O <=> 1-Acyl-sn-glycero-3-phosphocholine + Arachidonate (R01317, EC 3.1.1.4). Catalysed by phospholipase A1/A2: pldA (NCTC11466_04409).
Arachidonate => 15(S)-HPETE. Arachidonate + Oxygen <=> 15(S)-HPETE (R01593, EC 1.13.11.33). Catalysed by arachidonate 15-lipoxygenase: lox_2 (NCTC11466_02735).
